Organism: Secundilactobacillus silagincola. Proteins placed by automatic annotation (unreviewed entries).

Member: D-alanine--D-alanine ligase (EC 6.3.2.4). Genes: ddlA (IWT5_01953, A0A1Z5J4Y8)
  2 D-alanine + ATP = D-alanyl-D-alanine + ADP + phosphate + H(+) [RHEA:11224]
Member: UDP-N-acetylmuramate dehydrogenase (EC 1.3.1.98). Genes: murB (IWT5_02090, A0A1Z5J5A3)
  UDP-N-acetyl-alpha-D-muramate + NADP(+) = UDP-N-acetyl-3-O-(1-carboxyvinyl)-alpha-D-glucosamine + NADPH + H(+) [RHEA:12248]
Member: glutamate racemase (EC 5.1.1.3). Genes: murI (IWT5_01881, A0A1Z5J3Q1)
  L-glutamate = D-glutamate [RHEA:12813]
Member: UDP-N-acetylmuramoyl-L-alanine--D-glutamate ligase (EC 6.3.2.9). Genes: murD (IWT5_01593, A0A1Z5J3X2)
  UDP-N-acetyl-alpha-D-muramoyl-L-alanine + D-glutamate + ATP = UDP-N-acetyl-alpha-D-muramoyl-L-alanyl-D-glutamate + ADP + phosphate + H(+) [RHEA:16429]
Member: UDP-N-acetylmuramoyl-L-alanyl-D-glutamate--L-lysine ligase (EC 6.3.2.7). Genes: murE_2 (IWT5_02148, A0A1Z5J5B8)
  UDP-N-acetyl-alpha-D-muramoyl-L-alanyl-D-glutamate + L-lysine + ATP = UDP-N-acetyl-alpha-D-muramoyl-L-alanyl-gamma-D-glutamyl-L-lysine + ADP + phosphate + H(+) [RHEA:17969]
Member: UDP-N-acetylglucosamine 1-carboxyvinyltransferase (EC 2.5.1.7). Genes: murA_1 (IWT5_01995, A0A1Z5J412), murA_2 (IWT5_02029, A0A1Z5J460)
  phosphoenolpyruvate + UDP-N-acetyl-alpha-D-glucosamine = UDP-N-acetyl-3-O-(1-carboxyvinyl)-alpha-D-glucosamine + phosphate [RHEA:18681]
Member: phospho-N-acetylmuramoyl-pentapeptide-transferase (EC 2.7.8.13). Genes: mraY (IWT5_01594, A0A1Z5J3G6)
  UDP-N-acetyl-alpha-D-muramoyl-L-alanyl-gamma-D-glutamyl-L-lysyl-D-alanyl-D-alanine + di-trans,octa-cis-undecaprenyl phosphate = Mur2Ac(oyl-L-Ala-gamma-D-Glu-L-Lys-D-Ala-D-Ala)-di-trans,octa-cis-undecaprenyl diphosphate + UMP [RHEA:21920]
Member: undecaprenyldiphospho-muramoylpentapeptide beta-N-acetylglucosaminyltransferase (EC 2.4.1.227). Genes: murG (IWT5_01592, A0A1Z5J344)
  Mur2Ac(oyl-L-Ala-gamma-D-Glu-L-Lys-D-Ala-D-Ala)-di-trans,octa-cis-undecaprenyl diphosphate + UDP-N-acetyl-alpha-D-glucosamine = beta-D-GlcNAc-(1->4)-Mur2Ac(oyl-L-Ala-gamma-D-Glu-L-Lys-D-Ala-D-Ala)-di-trans,octa-cis-undecaprenyl diphosphate + UDP + H(+) [RHEA:23192]
Member: UDP-N-acetylmuramate--L-alanine ligase (EC 6.3.2.8). Genes: murC (IWT5_00862, A0A1Z5J1N7)
  UDP-N-acetyl-alpha-D-muramate + L-alanine + ATP = UDP-N-acetyl-alpha-D-muramoyl-L-alanine + ADP + phosphate + H(+) [RHEA:23372]
Member: UDP-N-acetylmuramoyl-tripeptide--D-alanyl-D-alanine ligase (EC 6.3.2.10). Genes: murF (IWT5_02001, A0A1Z5J4M5)
  D-alanyl-D-alanine + UDP-N-acetyl-alpha-D-muramoyl-L-alanyl-gamma-D-glutamyl-meso-2,6-diaminopimelate + ATP = UDP-N-acetyl-alpha-D-muramoyl-L-alanyl-gamma-D-glutamyl-meso-2,6-diaminopimeloyl-D-alanyl-D-alanine + ADP + phosphate + H(+) [RHEA:28374]
  UDP-N-acetyl-alpha-D-muramoyl-L-alanyl-gamma-D-glutamyl-L-lysine + D-alanyl-D-alanine + ATP = UDP-N-acetyl-alpha-D-muramoyl-L-alanyl-gamma-D-glutamyl-L-lysyl-D-alanyl-D-alanine + ADP + phosphate + H(+) [RHEA:16085]
Member: lipid II isoglutaminyl synthase (glutamine-hydrolyzing) (EC 6.3.5.13); glutaminase (EC 3.5.1.2). Genes: gatD (IWT5_02049, A0A1Z5J486)
  beta-D-GlcNAc-(1->4)-Mur2Ac(oyl-L-Ala-gamma-D-Glu-L-Lys-D-Ala-D-Ala)-di-trans,octa-cis-undecaprenyl diphosphate + L-glutamine + ATP + H2O = beta-D-GlcNAc-(1->4)-Mur2Ac(oyl-L-Ala-D-isoglutaminyl-L-Lys-D-Ala-D-Ala)-di-trans,octa-cis-undecaprenyl diphosphate + L-glutamate + ADP + phosphate + H(+) [RHEA:57928]
  L-glutamine + H2O = L-glutamate + NH4(+) [RHEA:15889]
Member: lipid II isoglutaminyl synthase (glutamine-hydrolyzing) (EC 6.3.5.13). Genes: murE_1 (IWT5_02048, A0A1Z5J484)
  beta-D-GlcNAc-(1->4)-Mur2Ac(oyl-L-Ala-gamma-D-Glu-L-Lys-D-Ala-D-Ala)-di-trans,octa-cis-undecaprenyl diphosphate + L-glutamine + ATP + H2O = beta-D-GlcNAc-(1->4)-Mur2Ac(oyl-L-Ala-D-isoglutaminyl-L-Lys-D-Ala-D-Ala)-di-trans,octa-cis-undecaprenyl diphosphate + L-glutamate + ADP + phosphate + H(+) [RHEA:57928]
  beta-D-GlcNAc-(1->4)-Mur2Ac(oyl-L-Ala-gamma-D-Glu-L-Lys-D-Ala-D-Ala)-di-trans,octa-cis-undecaprenyl diphosphate + ATP = beta-D-GlcNAc-(1->4)-Mur2Ac(oyl-L-Ala-gamma-D-O-P-Glu-L-Lys-D-Ala-D-Ala)-di-trans,octa-cis-undecaprenyl diphosphate + ADP [RHEA:59488]
  beta-D-GlcNAc-(1->4)-Mur2Ac(oyl-L-Ala-gamma-D-O-P-Glu-L-Lys-D-Ala-D-Ala)-di-trans,octa-cis-undecaprenyl diphosphate + NH4(+) = beta-D-GlcNAc-(1->4)-Mur2Ac(oyl-L-Ala-D-isoglutaminyl-L-Lys-D-Ala-D-Ala)-di-trans,octa-cis-undecaprenyl diphosphate + phosphate + H(+) [RHEA:57932]
Other members. Genes: IWT5_00618 (A0A1Z5H5M7), dacC_1 (IWT5_01164, A0A1Z5J1U2), IWT5_02007 (A0A1Z5J4U7)

Pathway: peptidoglycan biosynthesis (cell wall biogenesis) in Secundilactobacillus silagincola.
